Entner-Doudoroff pathway in Tritonibacter mobilis F1926

Genome GCF_000376545.2 (Alphaproteobacteria); 1 of 1 orthologous groups present.

- Eda, 2-keto-3-deoxy-6-phosphogluconate aldolase (COG0800; EC 4.1.2.14): K529_RS01650 (WP_046002521.1, 215 aa), K529_RS16085 (WP_005611170.1, 201 aa)
  2-dehydro-3-deoxy-6-phospho-D-gluconate = D-glyceraldehyde 3-phosphate + pyruvate
